Thiamine biosynthesis

Organism: Oryza meridionalis
Source: Plant Reactome R-OME-1119629; GO: thiamine biosynthetic process (GO:0009228)

Inferred computationally, by protein orthology, from the curated rice pathway; names of forms and residue numbers follow that pathway's proteins.

Parent pathway: Cofactor biosyntheses

Steps:

(1) 1-deoxy-D-xylulose-5-phosphate synthase
Equation: D-glyceraldehyde-3-phosphate + PYR -> 1-deoxy-D-xylulose 5-phosphate + CO2
Takes place in: cytosol
Catalysed by: 1-deoxy-D-xylulose-5-phosphate synthase, 1-deoxy-D-xylulose-5-phosphate synthase activity (EC 2.2.1.7)
Where:
  D-glyceraldehyde-3-phosphate = glyceraldehyde 3-phosphate
  PYR = pyruvate
  1-deoxy-D-xylulose-5-phosphate synthase = any of OMERI07G03880, OMERI06G03100

Members (2): OMERI06G03100, OMERI07G03880